Glutathione metabolism in Mycobacterium marinum M

Class: Sulfur metabolism. Proteins placed by automatic annotation (unreviewed entries).

Member: glutathione gamma-glutamate hydrolase (EC 3.4.19.13); gamma-glutamyltransferase (EC 2.3.2.2). Genes: ggtB (MMAR_3713, B2HMA9)
  an S-substituted glutathione + H2O = an S-substituted L-cysteinylglycine + L-glutamate [RHEA:59468]
  an N-terminal (5-L-glutamyl)-[peptide] + an alpha-amino acid = 5-L-glutamyl amino acid + an N-terminal L-alpha-aminoacyl-[peptide] [RHEA:23904]
  glutathione + H2O = L-cysteinylglycine + L-glutamate [RHEA:28807]
